Reactions with no subsystem in Pantoea septica LMG 5345
Subsystem of EMBL GEMs Pantoea septica LMG 5345, a genome-scale metabolic model of Pantoea septica LMG 5345. It holds 16 reactions and 14 genes.

- H+ + NADPH + Flavodoxin (oxidized) - obsolete -> NADP+ + Flavodoxin (reduced) - obsolete in the cytosol. Flavodoxin reductase (NADPH) (EC 1.19.1.1, 1.19.1.), encoded by (fldA [WP_033751762_1] and WP_033792842.1) or (WP_033792096.1 and WP_033792842.1).
- Glutaredoxin (oxidized) + 2 Reduced glutathione -> Glutaredoxin (reduced) + Oxidized glutathione in the cytosol. Glutaredoxin reductase (EC 1.8.4.2), encoded by WP_033747450.1 or FX113_RS09215 [WP_033751382_1] or grxC [WP_033754368_1] or WP_033789470.1 or WP_033792986.1.
- 2 Reduced glutathione + S-Sulfo-L-cysteine <-> L-Cysteine + Oxidized glutathione + H+ + Sulfite in the cytosol. SCYSSL, no gene assigned.
- L-Cysteine + O-Succinyl-L-homoserine -> H+ + Succinate + L Cystathionine in the cytosol. O succinylhomoserine lyase  L cysteine, no gene assigned.
- H2O + L Cystathionine -> 2-Oxobutanoate + L-Cysteine + Ammonium in the cytosol. Cystathionine g lyase, encoded by WP_033793533.1.
- 0.000215957 10-Formyltetrahydrofolate + 0.497466 L-Alanine + 0.000215957 S-Adenosyl-L-methionine + 0.286451 L-Arginine + 0.233442 L-Asparagine + 0.233442 L-Aspartate + 52.4155 ATP + 0.00504062 Calcium + 0.00504062 Chloride + 0.000557809 CoA + 9.68419e-05 Co2+ + 0.129292 CTP + 0.000686609 Cu2+ + 0.0886878 L-Cysteine + 0.0253397 DATP + 0.0261638 DCTP + 0.0261638 DGTP + 0.0253397 DTTP + 0.000215957 FAD + 0.00650293 Fe2+ + 0.00756142 Fe3+ + 0.254849 L-Glutamine + 0.254849 L-Glutamate + 0.59329 Glycine + 0.208303 GTP + 47.0666 H2O + 0.0917461 L-Histidine + 0.281354 L-Isoleucine + 0.189029 Potassium + 0.436303 L-Leucine + 0.332324 L-Lysine + 0.148832 L-Methionine + 0.00840103 Magnesium + 0.000215957 5,10-Methylenetetrahydrofolate + 0.000669178 Mn2+ + 9.68419e-05 Menaquinol 8 + 0.00177318 NAD+ + 0.000432883 NADP+ + 0.179414 L-Phenylalanine + 0.214074 L-Proline + 0.000215957 Pyridoxal 5'-phosphate + 0.000215957 Riboflavin + 0.208977 L-Serine + 0.004201 Sulfate + 0.000215957 5,6,7,8-Tetrahydrofolate + 0.000215957 Thiamine diphosphate + 0.245675 L-Threonine + 0.0550478 L-Tryptophan + 0.133541 L-Tyrosine + 0.0968419 Undecaprenyl-diphospho-N-acetylmuramoyl-(N-acetylglucosamine)-L-ala-D-glu-meso-2,6-diaminopimeloyl-D-ala-D-ala + 0.139553 UTP + 0.409798 L-Valine + 0.000330231 Zinc -> 52.2462 ADP + 52.2462 H+ + 52.242 Phosphate + 0.749462 Diphosphate in the cytosol. Biomass reaction, no gene assigned.
- (S)-2-Acetolactate + H+ + NADPH -> (R)-2,3-Dihydroxy-3-methylbutanoate + NADP+ in the cytosol. Acetohydroxy acid isomeroreductase (EC 1.1.1.86), encoded by WP_033792776.1.
- 3-Oxohexanoyl-CoA + CoA -> Acetyl-CoA + Butanoyl-CoA in the cytosol. 3-ketoacyl-CoA thiolase (EC 2.3.1.9), encoded by WP_033793134.1 or WP_084882567.1.
- CoA + Pyruvate + Ferredoxin (oxidized form 4:2) <-> Acetyl-CoA + CO2 + H+ + Ferredoxin (reduced form 4:2) in the cytosol. Pyruvate synthase, no gene assigned.
- 3-Oxooctanoyl-CoA + CoA -> Acetyl-CoA + Hexanoyl-CoA (n-C6:0CoA) in the cytosol. 3-ketoacyl-CoA thiolase (EC 2.3.1.9), encoded by WP_033793134.1 or WP_084882567.1.
- 3-Oxodecanoyl-CoA + CoA -> Acetyl-CoA + Octanoyl-CoA (n-C8:0CoA) in the cytosol. 3-ketoacyl-CoA thiolase (EC 2.3.1.9), encoded by WP_033793134.1 or WP_084882567.1.
- 3-Oxododecanoyl-CoA + CoA -> Acetyl-CoA + Decanoyl-CoA (n-C10:0CoA) in the cytosol. 3-ketoacyl-CoA thiolase (EC 2.3.1.9), encoded by WP_033793134.1 or WP_084882567.1.
- 3-Oxotetradecanoyl-CoA + CoA -> Acetyl-CoA + Dodecanoyl-CoA (n-C12:0CoA) in the cytosol. 3-ketoacyl-CoA thiolase (EC 2.3.1.9), encoded by WP_033793134.1 or WP_084882567.1.
- 3-Oxohexadecanoyl-CoA + CoA -> Acetyl-CoA + Tetradecanoyl-CoA (n-C14:0CoA) in the cytosol. 3-ketoacyl-CoA thiolase (EC 2.3.1.9), encoded by WP_033793134.1 or WP_084882567.1.
- H2O + Phosphonate -> H2 + Phosphate in the periplasm. Phosphonate hydrogenase (periplasm), encoded by WP_084881849.1.
- D-Fructose -> D-Glucose in the cytosol. Xylose isomerase (EC 5.3.1.5), encoded by WP_084884270.1.

Genes: WP_033793533.1, fldA, WP_033792842.1, WP_033792096.1, WP_033747450.1, FX113_RS09215, grxC, WP_033789470.1, WP_033792986.1, WP_033792776.1, WP_033793134.1, WP_084882567.1, WP_084881849.1, WP_084884270.1